Organism: Bacteroides thetaiotaomicron VPI-5482, genome GCF_000011065.1 (Bacteroidota); 8 of 12 orthologous groups of one pathway present.

- ribA, GTP cyclohydrolase II (COG0807; EC 3.5.4.25): BT_RS12215 (WP_008763746.1, 404 aa)
  GTP + 4 H2O = 2,5-diamino-6-hydroxy-4-(5-phosphoribosylamino)-pyrimidine + formate + 2 phosphate + 3 H(+)
- RibD1, Diaminohydroxyphosphoribosylaminopyrimidine deaminase (COG0117; EC 3.5.4.26): BT_RS18795 (WP_008766987.1, 345 aa)
  2,5-diamino-6-hydroxy-4-(5-phosphoribosylamino)-pyrimidine + H2O + H(+) = 5-amino-6-(5-phospho-D-ribosylamino)uracil + NH4(+)
- RibD2, 5-amino-6-(5-phosphoribosylamino)uracil reductase (COG1985; EC 1.1.1.193): BT_RS18795 (WP_008766987.1, 345 aa)
  5-amino-6-(5-phospho-D-ribitylamino)uracil + NADP(+) = 5-amino-6-(5-phospho-D-ribosylamino)uracil + NADPH + H(+)
- RibB, 3,4-dihydroxy-2-butanone 4-phosphate synthase (COG0108; EC 4.1.99.12): BT_RS12215 (WP_008763746.1, 404 aa)
  D-ribulose 5-phosphate = (2S)-2-hydroxy-3-oxobutyl phosphate + formate + H(+)
- RibE, 6,7-dimethyl-8-ribityllumazine synthase (COG0054; EC 2.5.1.78): BT_RS21470 (WP_008764452.1, 164 aa)
  (2S)-2-hydroxy-3-oxobutyl phosphate + 5-amino-6-(D-ribitylamino)uracil = 6,7-dimethyl-8-(1-D-ribityl)lumazine + phosphate + 2 H2O + H(+)
- RibC, Riboflavin synthase (COG0307; EC 2.5.1.9): BT_RS06670 (WP_010538541.1, 200 aa)
  2 6,7-dimethyl-8-(1-D-ribityl)lumazine + H(+) = 5-amino-6-(D-ribitylamino)uracil + riboflavin
- RibF1, FAD synthase (COG0196; EC 2.7.7.2): BT_RS12860 (WP_011108346.1, 320 aa)
  FMN + ATP + H(+) = FAD + diphosphate
- RibL, FAD synthase (COG0615; EC 2.7.7.2): BT_RS08720 (WP_008767814.1, 433 aa)
  FMN + ATP + H(+) = FAD + diphosphate
Not found in this genome: gch3 (COG2429), ArfB (COG1402), RibCA (COG1731), RifK (COG1339)

Pathway or system: Riboflavin/FAD biosynthesis.
